Ubiquitin mediated proteolysis - Naumovozyma castellii
KEGG pathway ncs04120
Organism: Naumovozyma castellii (Eukaryotes > Fungi > Ascomycetes > Saccharomycetes)
Derived from the reference map by orthology, which does not show that the pathway is active here.
Class: Genetic Information Processing > Folding, sorting and degradation

[Genes]
- NCAS0C05850 (NCAS_0C05850): ubiquitin [K08770]
- NCAS0A03210 (NCAS_0A03210): uncharacterized protein [K02927]
- NCAS0G00240 (NCAS_0G00240): uncharacterized protein [K02927]
- NCAS0C02940 (NCAS_0C02940): uncharacterized protein [K02977]
- NCAS0G03530 (NCAS_0G03530): E1 ubiquitin-activating protein UBA1 [K03178; EC 6.2.1.45]
- NCAS0A15190 (NCAS_0A15190): E1 ubiquitin-activating protein AOS1 [K10684; EC 6.2.1.45]
- NCAS0A11940 (NCAS_0A11940): E1 ubiquitin-activating protein UBA2 [K10685; EC 6.2.1.45]
- NCAS0A11140 (NCAS_0A11140): NEDD8-activating protein UBA3 [K10686; EC 6.2.1.64]
- NCAS0D03220 (NCAS_0D03220): E2 ubiquitin-conjugating protein RAD6 [K10573; EC 2.3.2.23]
- NCAS0A10800 (NCAS_0A10800): E2 ubiquitin-conjugating protein UBC5 [K06689; EC 2.3.2.23]
- [EC:2.3.2.23]
- NCAS0A12740 (NCAS_0A12740): E2 ubiquitin-conjugating protein UBC7 [K04555; EC 2.3.2.23]
- NCAS0G03130 (NCAS_0G03130): E2 ubiquitin-conjugating protein UBC8 [K10576; EC 2.3.2.23]
- NCAS0A02490 (NCAS_0A02490): E2 SUMO-conjugating protein UBC9 [K10577]
- NCAS0A14390 (NCAS_0A14390): E2 ubiquitin-conjugating protein UBC6 [K04554; EC 2.3.2.23]
- NCAS0E02600 (NCAS_0E02600): uncharacterized protein [K04554; EC 2.3.2.23]
- NCAS0B03150 (NCAS_0B03150): E2 ubiquitin-conjugating protein UBC1 [K04649; EC 2.3.2.23]
- NCAS0A05940 (NCAS_0A05940): NEDD8-conjugating protein UBC12 [K10579; EC 2.3.2.34]
- NCAS0B04010 (NCAS_0B04010): E2 ubiquitin-conjugating protein UBC13 [K10580; EC 2.3.2.23]
- NCAS0A10770 (NCAS_0A10770): SCF E2 ubiquitin-protein ligase catalytic subunit CDC34 [K02207; EC 2.3.2.23]
- NCAS0I01430 (NCAS_0I01430): uncharacterized protein [K02207; EC 2.3.2.23]
- NCAS0D00850 (NCAS_0D00850): ubiquitin-ubiquitin ligase HUL5 [K10589; EC 2.3.2.26]
